2686092.3 (emmamglass/ProbioticsAndWomensHealth): Peptidoglycan biosynthesis
Organism: Halobacillus ihumii
8 reactions and 11 genes.
The model file names no subsystems; reactions are grouped by the subsystem or pathway that their identifiers have in BiGG, VMH, KEGG or MetaCyc, so a group may be only a fragment of its pathway.
The model names genes by KEGG entries, such as halk:CUU95_12670. These are probably homologs, not this organism's own genes.

1. Udp-N-Acetylmuramoyl-L-Alanyl-D-Glutamyl-L-Lysine:Alanyl-D-Alanine Ligase (Adp-Forming) (rxn03140_c), EC 6.3.2.10
   UDP-N-acetylmuramoyl-L-alanyl-D-glutamyl-L-lysine + ATP + Ala-Ala <=> UDP-N-acetylmuramoyl-L-alanyl-D-glutamyl-L-lysyl-D-alanyl-D-alanine + ADP + Phosphate + H+  (cytosol)
   Genes: halk:CUU95_12670 or hmo:HM1_1592 or hli:HLI_02205 or slac:SKTS_14590 or mmc:Mmcs_4665

2. Undecaprenyl-diphosphate phosphohydrolase (rxn03901_c), EC 3.6.1.27
   Bactoprenyl diphosphate + H2O => Phosphate + 2 H+ + Undecaprenylphosphate  (cytosol)
   Genes: carc:NY10_2275 or hli:HLI_05025 or gwc:GWCH70_0186

3. Udpmurac(Oyl-L-Ala-D-Gamma-Glu-L-Lys-D-Ala-D-Ala):Undecaprenyl-Phosphate Phospho-N-Acetylmuramoyl-Pentapeptide-Transferase (rxn03903_c), EC 2.7.8.13
   Undecaprenylphosphate + UDPMurAc(oyl-L-Ala-D-gamma-Glu-L-Lys-D-Ala-D-Ala) <=> MurAc(oyl-L-Ala-D-gamma-Glu-L-Lys-D-Ala-D-Ala)-diphospho- undecaprenol + UMP  (cytosol)
   Genes: hhd:HBHAL_2874

4. Udp-N-Acetylmuramoyl-L-Alanyl-Gamma-D-Glutamyl-Meso-2,6-Diaminopimeloyl-D-Alanyl-D-Alanine:Undecaprenyl-Phosphate Phospho-N-Acetylmuramoyl-Pentapeptide-Transferase (rxn03904_c), EC 2.7.8.13
   UDP-N-acetylmuramoyl-L-alanyl-D-glutamyl-6-carboxy-L-lysyl-D-alanyl- D-alanine + Undecaprenylphosphate <=> Undecaprenyl-diphospho-N-acetylmuramoyl-L-alanyl-D-glutamyl-meso-2-6-diaminopimeloyl-D-alanyl-D-alanine + UMP  (cytosol)
   Genes: hhd:HBHAL_2874

5. Udp-N-Acetyl-D-Glucosamine:Undecaprenyl-Diphospho-N-Acetylmuramoyl-L-Alanyl-Gamma-D-Glutamyl-Meso-2,6-Diaminopimeloyl-D-Alanyl-D-Alanine 4-Beta-N-Acetylglucosaminlytransferase (rxn03408_c), EC 2.4.1.227
   Undecaprenyl-diphospho-N-acetylmuramoyl-L-alanyl-D-glutamyl-meso-2-6-diaminopimeloyl-D-alanyl-D-alanine + UDP-N-acetylglucosamine <=> Undecaprenyl-diphospho-N-acetylmuramoyl--N-acetylglucosamine-L-ala-D-glu-meso-2-6-diaminopimeloyl-D-ala-D-ala + UDP  (cytosol)
   Genes: lxy:O159_16300 or hmn:HM131_15610

6. Udp-N-Acetyl-D-Glucosamine:N-Acetyl-Alpha-D-Muramyl(Oyl-L-Ala-Gamma-D-Glu-L-Lys-D-Ala-D-Ala)-Diphosphoundecaprenol 4-Beta-N-Acetylglucosaminlytransferase (rxn03933_c), EC 2.4.1.227
   UDP-N-acetylglucosamine + MurAc(oyl-L-Ala-D-gamma-Glu-L-Lys-D-Ala-D-Ala)-diphospho- undecaprenol <=> Undecaprenyl-diphospho-N-acetylmuramoyl-(N-acetylglucosamine)-L-alanyl-gamma-D-glutamyl-L-lysyl-D-alanyl-D-alanine + UDP  (cytosol)
   Genes: lxy:O159_16300 or hmn:HM131_15610

7. UDP-N-acetylmuramoyl-L-alanyl-D-glutamate:L-lysine ligase (rxn02010_c), EC 6.3.2.7
   ATP + L-Lysine + UDP-N-acetylmuramoyl-L-alanyl-D-glutamate => UDP-N-acetylmuramoyl-L-alanyl-gamma-D-glutamyl-L-lysine + ADP + Phosphate + H+  (cytosol)

8. UDP-N-acetylmuramoyl-L-alanyl-D-glutamyl-L-lysine:alanyl-D-alanine (rxn03141_c), EC 6.3.2.10
   UDP-N-acetylmuramoyl-L-alanyl-gamma-D-glutamyl-L-lysine + ATP + Ala-Ala => UDPMurAc(oyl-L-Ala-D-gamma-Glu-L-Lys-D-Ala-D-Ala) + ADP + Phosphate + H+  (cytosol)